A KEGG organism pathway
Organism: Stakelama tenebrarum (Prokaryotes > Bacteria > Alphaproteobacteria > Stakelama)
Projected from a reference pathway through KEGG orthologs, so not all of it need apply to this organism.

Reaction sequence 1 (genes listed for only part of it):
1) D-Galactose <=> alpha-D-Galactose (R10619, EC 5.1.3.3). Catalysed by aldose 1-epimerase: G5C33_10760, G5C33_10815.
2) alpha-D-Galactose => alpha-D-Galactose 1-phosphate. Reaction R01092. No gene is listed for this step.
3) alpha-D-Galactose 1-phosphate + UDP-glucose <=> UDP-alpha-D-galactose + D-Glucose 1-phosphate. Reaction R00955. No gene is listed for this step.
4) UDP-alpha-D-galactose <=> UDP-glucose. UDP-glucose <=> UDP-alpha-D-galactose (R00291, EC 5.1.3.2). Catalysed by UDP-glucose 4-epimerase: galE (G5C33_17665).

Further reactions:
- 2-Dehydro-3-deoxy-D-galactonate => 2-Dehydro-3-deoxy-6-phospho-D-galactonate. ATP + 2-Dehydro-3-deoxy-D-galactonate <=> ADP + 2-Dehydro-3-deoxy-6-phospho-D-galactonate (R03387, EC 2.7.1.58). Catalysed by 2-dehydro-3-deoxygalactonokinase: G5C33_10825.
- 2-Dehydro-3-deoxy-6-phospho-D-galactonate => D-Glyceraldehyde 3-phosphate. 2-Dehydro-3-deoxy-6-phospho-D-galactonate <=> Pyruvate + D-Glyceraldehyde 3-phosphate (R01064, EC 4.1.2.21). Catalysed by 2-dehydro-3-deoxyphosphogalactonate aldolase: G5C33_10830.
- D-Tagatose 6-phosphate <=> D-Tagatose 1,6-bisphosphate. D-Tagatose 6-phosphate + ATP <=> D-Tagatose 1,6-bisphosphate + ADP (R03236, EC 2.7.1.11). Catalysed by 6-phosphofructokinase 2: G5C33_07525.
- D-Tagatose 6-phosphate <=> D-Tagatose 1,6-bisphosphate. CTP + D-Tagatose 6-phosphate <=> CDP + D-Tagatose 1,6-bisphosphate (R03237, EC 2.7.1.11). Catalysed by 6-phosphofructokinase 2: G5C33_07525.
- D-Tagatose 6-phosphate <=> D-Tagatose 1,6-bisphosphate. UTP + D-Tagatose 6-phosphate <=> UDP + D-Tagatose 1,6-bisphosphate (R03238, EC 2.7.1.11). Catalysed by 6-phosphofructokinase 2: G5C33_07525.
- D-Tagatose 6-phosphate <=> D-Tagatose 1,6-bisphosphate. ITP + D-Tagatose 6-phosphate <=> IDP + D-Tagatose 1,6-bisphosphate (R03239, EC 2.7.1.11). Catalysed by 6-phosphofructokinase 2: G5C33_07525.
- D-Galactose => D-Galactono-1,4-lactone. D-Galactose + NAD+ <=> D-Galactono-1,4-lactone + NADH + H+ (R01094, EC 1.1.1.48). Catalysed by D-galactose 1-dehydrogenase: G5C33_10840.
- D-Galactose => D-Galactono-1,4-lactone. D-Galactose + NADP+ <=> D-Galactono-1,4-lactone + NADPH + H+ (R01097, EC 1.1.1.48). Catalysed by D-galactose 1-dehydrogenase: G5C33_10840.
- alpha-D-Glucose <=> alpha-D-Glucose 6-phosphate. ATP + alpha-D-Glucose <=> ADP + alpha-D-Glucose 6-phosphate (R01786, EC 2.7.1.2). Catalysed by glucokinase: glk (G5C33_11645).
- Sucrose => D-Glucose + D-Fructose. Sucrose + H2O <=> D-Fructose + D-Glucose (R00801, EC 3.2.1.20). Catalysed by alpha-glucosidase: G5C33_02865.
- D-Glucose 1-phosphate <=> UDP-glucose. UTP + D-Glucose 1-phosphate <=> Diphosphate + UDP-glucose (R00289, EC 2.7.7.9). Catalysed by UTP--glucose-1-phosphate uridylyltransferase: galU (G5C33_06975).

This pathway is Galactose metabolism - Stakelama tenebrarum.
KEGG pathway spzr00052
Class: Metabolism > Carbohydrate metabolism
